CTP biosynthesis via de novo pathway in Saccharopolyspora phatthalungensis

Class: Pyrimidine metabolism. Proteins placed by automatic annotation (unreviewed entries).

Sub-pathway: UDP from UMP (UMPK route)
Step 1 of 1: UMP kinase (EC 2.7.4.22). Genes: pyrH (BJ970_003068, A0A840Q4P9)
  UMP + ATP = UDP + ADP [RHEA:24400]

Sub-pathway: CTP from UDP
Step 2 of 2: CTP synthase (glutamine hydrolyzing) (EC 6.3.4.2). Genes: pyrG (BJ970_004228, A0A840Q7L7)
  UTP + L-glutamine + ATP + H2O = CTP + L-glutamate + ADP + phosphate + 2 H(+) [RHEA:26426]
  UTP + NH4(+) + ATP = CTP + ADP + phosphate + 2 H(+) [RHEA:16597]
  L-glutamine + H2O = L-glutamate + NH4(+) [RHEA:15889]
